Fructose and mannose metabolism - Streptobacillus moniliformis
KEGG pathway smf00051
Organism: Streptobacillus moniliformis (Prokaryotes > Bacteria > Fusobacteriota > Streptobacillus)
Projected from a reference pathway through KEGG orthologs, so not all of it need apply to this organism.
Only part of this genome's gene assignments is listed here.
Class: Metabolism > Carbohydrate metabolism

Reactions:
* D-Fructose 6-phosphate <=> D-Mannose 6-phosphate. D-Mannose 6-phosphate <=> D-Fructose 6-phosphate (R00772, EC 5.3.1.8). Catalysed by mannose-6-phosphate isomerase: Smon_1327.
* D-Fructose 6-phosphate => D-Fructose 1,6-bisphosphate. ATP + D-Fructose 6-phosphate <=> ADP + D-Fructose 1,6-bisphosphate (R00756, EC 2.7.1.11). Catalysed by 6-phosphofructokinase 1: Smon_0412.
* D-Fructose 1,6-bisphosphate => D-Fructose 6-phosphate. D-Fructose 1,6-bisphosphate + H2O <=> D-Fructose 6-phosphate + Orthophosphate (R00762, EC 3.1.3.11). Catalysed by fructose-1,6-bisphosphatase II: Smon_0291.
* D-Fructose 1,6-bisphosphate <=> D-Glyceraldehyde 3-phosphate. D-Fructose 1,6-bisphosphate <=> Glycerone phosphate + D-Glyceraldehyde 3-phosphate (R01068, EC 4.1.2.13). Catalysed by fructose-bisphosphate aldolase, class II: Smon_0035.
* D-Glyceraldehyde 3-phosphate <=> Glycerone phosphate (R01015, EC 5.3.1.1). Catalysed by triosephosphate isomerase (TIM): Smon_0794.
* D-Fructose 1-phosphate <=> Glycerone phosphate + D-Glyceraldehyde (R02568, EC 4.1.2.13). Catalysed by fructose-bisphosphate aldolase, class II: Smon_0035.
* D-Fructose 1-phosphate => D-Fructose 1,6-bisphosphate. ATP + D-Fructose 1-phosphate <=> ADP + D-Fructose 1,6-bisphosphate (R13203, EC 2.7.1.56). Catalysed by 1-phosphofructokinase: Smon_0109.
* D-Fructose => D-Fructose 1-phosphate. Protein N(pi)-phospho-L-histidine + D-Fructose <=> Protein histidine + D-Fructose 1-phosphate (R03232, EC 2.7.1.202). Catalysed by fructose PTS system EIIBC or EIIC component: Smon_0110.
* D-Mannose => D-Mannose 6-phosphate. Protein N(pi)-phospho-L-histidine + D-Mannose <=> Protein histidine + D-Mannose 6-phosphate (R02630, EC 2.7.1.191). Catalysed by mannose PTS system EIIC component: Smon_1300; mannose PTS system EIID component: Smon_1299.
* D-Allose 6-phosphate <=> D-Allulose 6-phosphate (R09030, EC 5.3.1.6). Catalysed by ribose 5-phosphate isomerase B: Smon_0559.
